Guanine degradation in Leishmania major

Class: Purine metabolism. Proteins placed by automatic annotation (unreviewed entries).

Sub-pathway: xanthine from guanine
Step 1 of 1: guanine deaminase (EC 3.5.4.3). Genes: LMJF_29_0867 (E9ADU1)
  guanine + H2O + H(+) = xanthine + NH4(+) [RHEA:14665]
